Clusters of the STRING functional association network
Organism: Ooceraea biroi

Mixed, incl. DDE superfamily endonuclease domain, and Helix-turn-helix, Psq domain: X777_00443 (HTH psq-type domain-containing protein); X777_14500 (DDE-1 domain-containing protein); X777_10882 (Uncharacterized protein); X777_03879 (Uncharacterized protein); X777_02008 (HTH psq-type domain-containing protein); X777_00564 (Uncharacterized protein)
Mixed, incl. Subfamily of SANT domain: X777_09219 (MADF domain-containing protein); X777_07702 (MADF domain-containing protein); X777_05486 (Uncharacterized protein); X777_01373 (Uncharacterized protein); X777_06114 (Uncharacterized protein)
Mostly uncharacterized, incl. Domain of unknown function (DUF4218), and Regulation of cilium movement: X777_04173 (Uncharacterized protein); X777_16292 (Uncharacterized protein); X777_14474 (Uncharacterized protein); X777_16276 (Uncharacterized protein); X777_13789 (Uncharacterized protein); X777_13718 (DUF4218 domain-containing protein); X777_11749 (Uncharacterized protein); X777_11303 (SWIM-type domain-containing protein); X777_12489 (Uncharacterized protein); X777_11060 (Uncharacterized protein); X777_10601 (Uncharacterized protein); X777_10744 (Uncharacterized protein); X777_11058 (Uncharacterized protein); X777_09852 (Uncharacterized protein); X777_09617 (Uncharacterized protein); X777_08606 (Uncharacterized protein); X777_08139 (Uncharacterized protein); X777_07647 (Uncharacterized protein); X777_07370 (Uncharacterized protein); X777_06955 (Uncharacterized protein); X777_05688 (Uncharacterized protein); X777_05834 (Uncharacterized protein); X777_04040 (Uncharacterized protein); X777_04298 (Uncharacterized protein); X777_03737 (Uncharacterized protein); X777_03734 (Uncharacterized protein); X777_03738 (Uncharacterized protein); X777_05156 (Uncharacterized protein); X777_04153 (DUF4218 domain-containing protein); X777_03213 (Uncharacterized protein); X777_03231 (Uncharacterized protein); X777_01883 (Uncharacterized protein); X777_02009 (Uncharacterized protein); X777_17031 (Uncharacterized protein); X777_15268 (Uncharacterized protein); X777_10291 (DUF4218 domain-containing protein); X777_06194 (Uncharacterized protein); X777_02824 (Uncharacterized protein); X777_01855 (Uncharacterized protein); X777_01847 (Uncharacterized protein)
Mostly uncharacterized, incl. Domain of unknown function (DUF4218), and Regulation of cilium movement: X777_04173 (Uncharacterized protein); X777_16292 (Uncharacterized protein); X777_16276 (Uncharacterized protein); X777_13789 (Uncharacterized protein); X777_13718 (DUF4218 domain-containing protein); X777_11749 (Uncharacterized protein); X777_11303 (SWIM-type domain-containing protein); X777_12489 (Uncharacterized protein); X777_11060 (Uncharacterized protein); X777_10601 (Uncharacterized protein); X777_10744 (Uncharacterized protein); X777_11058 (Uncharacterized protein); X777_09617 (Uncharacterized protein); X777_08606 (Uncharacterized protein); X777_08139 (Uncharacterized protein); X777_07647 (Uncharacterized protein); X777_07370 (Uncharacterized protein); X777_06955 (Uncharacterized protein); X777_05688 (Uncharacterized protein); X777_05834 (Uncharacterized protein); X777_04040 (Uncharacterized protein); X777_04298 (Uncharacterized protein); X777_03737 (Uncharacterized protein); X777_03738 (Uncharacterized protein); X777_05156 (Uncharacterized protein); X777_04153 (DUF4218 domain-containing protein); X777_03213 (Uncharacterized protein); X777_03231 (Uncharacterized protein); X777_01883 (Uncharacterized protein); X777_02009 (Uncharacterized protein); X777_17031 (Uncharacterized protein); X777_10291 (DUF4218 domain-containing protein); X777_06194 (Uncharacterized protein); X777_02824 (Uncharacterized protein); X777_01855 (Uncharacterized protein)
Mostly uncharacterized, incl. Domain of unknown function (DUF4218), and Regulation of cilium movement: X777_16292 (Uncharacterized protein); X777_16276 (Uncharacterized protein); X777_13789 (Uncharacterized protein); X777_11749 (Uncharacterized protein); X777_12489 (Uncharacterized protein); X777_11060 (Uncharacterized protein); X777_10744 (Uncharacterized protein); X777_09617 (Uncharacterized protein); X777_08606 (Uncharacterized protein); X777_07647 (Uncharacterized protein); X777_06955 (Uncharacterized protein); X777_05688 (Uncharacterized protein); X777_05834 (Uncharacterized protein); X777_04298 (Uncharacterized protein); X777_03737 (Uncharacterized protein); X777_03738 (Uncharacterized protein); X777_05156 (Uncharacterized protein); X777_04153 (DUF4218 domain-containing protein); X777_03231 (Uncharacterized protein); X777_01883 (Uncharacterized protein); X777_02009 (Uncharacterized protein); X777_17031 (Uncharacterized protein); X777_10291 (DUF4218 domain-containing protein); X777_02824 (Uncharacterized protein); X777_01855 (Uncharacterized protein)
Mostly uncharacterized, incl. Domain of unknown function (DUF4218): X777_16292 (Uncharacterized protein); X777_16276 (Uncharacterized protein); X777_12489 (Uncharacterized protein); X777_11060 (Uncharacterized protein); X777_10744 (Uncharacterized protein); X777_09617 (Uncharacterized protein); X777_08606 (Uncharacterized protein); X777_07647 (Uncharacterized protein); X777_06955 (Uncharacterized protein); X777_05688 (Uncharacterized protein); X777_04298 (Uncharacterized protein); X777_03737 (Uncharacterized protein); X777_03738 (Uncharacterized protein); X777_05156 (Uncharacterized protein); X777_03231 (Uncharacterized protein); X777_01883 (Uncharacterized protein); X777_17031 (Uncharacterized protein); X777_10291 (DUF4218 domain-containing protein); X777_02824 (Uncharacterized protein); X777_01855 (Uncharacterized protein)
Mostly uncharacterized, incl. Domain of unknown function (DUF4218): X777_16276 (Uncharacterized protein); X777_11060 (Uncharacterized protein); X777_09617 (Uncharacterized protein); X777_07647 (Uncharacterized protein); X777_05688 (Uncharacterized protein); X777_04298 (Uncharacterized protein); X777_03737 (Uncharacterized protein); X777_05156 (Uncharacterized protein); X777_03231 (Uncharacterized protein); X777_01883 (Uncharacterized protein); X777_10291 (DUF4218 domain-containing protein); X777_02824 (Uncharacterized protein)
Mixed, incl. Domain of unknown function (DUF4218): X777_16276 (Uncharacterized protein); X777_07647 (Uncharacterized protein); X777_05688 (Uncharacterized protein); X777_03737 (Uncharacterized protein); X777_10291 (DUF4218 domain-containing protein)
Uncharacterized: X777_16292 (Uncharacterized protein); X777_12489 (Uncharacterized protein); X777_10744 (Uncharacterized protein); X777_08606 (Uncharacterized protein); X777_03738 (Uncharacterized protein)
Mixed, incl. Domain of unknown function (DUF4218), and Zinc finger, SWIM-type: X777_04173 (Uncharacterized protein); X777_13718 (DUF4218 domain-containing protein); X777_11303 (SWIM-type domain-containing protein); X777_10601 (Uncharacterized protein); X777_08139 (Uncharacterized protein); X777_07370 (Uncharacterized protein); X777_04040 (Uncharacterized protein)
Nose resistant-to-fluoxetine protein, N-terminal: DMN91_005938 (Nose resistant to fluoxetine protein); X777_11306 (Nose resistant to fluoxetine protein); X777_04826 (Nose resistant to fluoxetine protein); X777_02691 (Nose resistant to fluoxetine protein); X777_02700 (Nose resistant to fluoxetine protein)
Assembly and cell surface presentation of NMDA receptors: X777_05172 (Neurobeachin); X777_05173 (Neurobeachin); X777_05171 (Neurobeachin); X777_05169 (Neurobeachin); X777_05174 (Neurobeachin); X777_02052 (Non-specific serine/threonine protein kinase)
U6 snRNP, and U6 snRNA-associated Sm-like protein Lsm1/8: LSM4 (U6 snRNA-associated Sm-like protein LSm4); X777_15149 (WD repeat-containing protein); DMN91_009086 (U6 snRNA-associated Sm-like protein LSm2); DMN91_007407 (U6 snRNA-associated Sm-like protein LSm6); DMN91_000267 (Squamous cell carcinoma antigen recognized by T-cells); LSM1 (U6 snRNA-associated Sm-like protein LSm1); LSM3 (U6 snRNA-associated Sm-like protein LSm3); DMN91_010971 (Uncharacterized protein); LSM5 (U6 snRNA-associated Sm-like protein LSm5); DMN91_011209 (U6 snRNA-associated Sm-like protein LSm7); LSM8 (U6 snRNA-associated Sm-like protein LSm8)
U6 snRNP: LSM4 (U6 snRNA-associated Sm-like protein LSm4); DMN91_009086 (U6 snRNA-associated Sm-like protein LSm2); DMN91_007407 (U6 snRNA-associated Sm-like protein LSm6); LSM5 (U6 snRNA-associated Sm-like protein LSm5); DMN91_011209 (U6 snRNA-associated Sm-like protein LSm7); LSM8 (U6 snRNA-associated Sm-like protein LSm8)
Central nervous system formation, and Chromatin silencing complex: X777_12756 (BEN domain-containing protein); DMN91_008925 (Putative odorant receptor 13a); X777_02430 (Neuropeptide-like protein); DMN91_007643 (Protein distal antenna); DMN91_007645 (Protein distal antenna)
UDP-glucoronosyl and UDP-glucosyl transferase: X777_11147 (UDP-glucuronosyltransferase 2C1); X777_02227 (UDP-glucuronosyltransferase 1-6); X777_00467 (UDP-glucuronosyltransferase 2B10); X777_16037 (UDP-glucuronosyltransferase 2B4); X777_16029 (UDP-glucuronosyltransferase 2B18); X777_16031 (UDP-glucuronosyltransferase 2C1)
Insect pheromone-binding family, A10/OS-D, and Insect pheromone/odorant binding protein domains.: DMN91_011552 (ObirObp1); DMN91_005029 (ObirCsp15); DMN91_004747 (ObirCsp12); DMN91_005030 (ObirCsp14); DMN91_005028 (ObirCsp13); DMN91_009649 (ObirCsp1); DMN91_005791 (ObirObp11); DMN91_005790 (ObirObp10); DMN91_010587 (ObirCsp7); DMN91_010585 (ObirCsp8); X777_08462 (Uncharacterized protein); X777_08461 (Uncharacterized protein); DMN91_003556 (ObirCsp2); X777_09410 (Uncharacterized protein); X777_07437 (Uncharacterized protein)
Insect pheromone/odorant binding protein domains., and Insect pheromone-binding family, A10/OS-D: DMN91_011552 (ObirObp1); DMN91_009649 (ObirCsp1); DMN91_005791 (ObirObp11); DMN91_005790 (ObirObp10); DMN91_010587 (ObirCsp7); X777_08462 (Uncharacterized protein); X777_08461 (Uncharacterized protein); DMN91_003556 (ObirCsp2); X777_09410 (Uncharacterized protein); X777_07437 (Uncharacterized protein)
Insect pheromone/odorant binding protein domains., and PBP/GOBP family: DMN91_009649 (ObirCsp1); DMN91_005791 (ObirObp11); DMN91_005790 (ObirObp10); X777_08462 (Uncharacterized protein); X777_09410 (Uncharacterized protein)
Mixed, incl. Microfibrillar-associated protein 1, and U4/U6.U5 small nuclear ribonucleoprotein component Snu23: DMN91_001093 (Microfibrillar-associated protein); DMN91_004995 (Ubiquitin-like protein); X777_06907 (Pre-mRNA-splicing factor 38A); DMN91_006635 (WD40 repeat-containing protein SMU1); X777_02574 (WW domain-binding protein); X777_15713 (Zinc finger matrin-type protein); DMN91_010475 (Protein Red); X777_11354 (Transcription elongation regulator); X777_08388 (Microfibrillar-associated protein); DMN91_007826 (Zinc finger matrin-type protein)
U4/U6.U5 small nuclear ribonucleoprotein component Snu23, and PRP38 family: X777_06907 (Pre-mRNA-splicing factor 38A); X777_15713 (Zinc finger matrin-type protein); X777_11354 (Transcription elongation regulator); X777_08388 (Microfibrillar-associated protein); DMN91_007826 (Zinc finger matrin-type protein)
Mixed, incl. Prp19 complex, and Cyclophilin type peptidyl-prolyl cis-trans isomerase/CLD: X777_00555 (Pre-mRNA-splicing factor CWC22-like protein); X777_01046 (Pre-mRNA-processing factor); X777_00554 (Pre-mRNA-splicing factor CWC22-like protein); X777_15570 (Pre-mRNA-splicing factor SYF1); DMN91_005468 (Cell division cycle 5-like protein); X777_15410 (Protein crooked neck); X777_14184 (Coiled-coil domain-containing protein); DMN91_000397 (Putative pre-mRNA-splicing factor ATP-dependent RNA helicase DHX16); X777_12351 (Serine/arginine repetitive matrix protein); DMN91_008875 (Coiled-coil domain-containing protein); DMN91_001553 (Beta-catenin-like protein); DMN91_006364 (Peptidyl-prolyl cis-trans isomerase); DMN91_003350 (Smad nuclear interacting protein); DMN91_000861 (RNA-binding motif protein, X-linked); DMN91_000917 (Pre-mRNA-splicing factor syf2); X777_10817 (Pre-mRNA-splicing factor CWC22-like protein); X777_11636 (CWC15-like protein A); DMN91_006312 (Gastrulation defective protein 1-like protein); X777_09988 (Peptidyl-prolyl cis-trans isomerase); X777_11160 (CWF19-like protein); DMN91_007521 (Peptidyl-prolyl cis-trans isomerase); X777_09254 (Intron-binding protein aquarius); DMN91_002376 (NK-tumor recognition protein); X777_06595 (Pleiotropic regulator); X777_05972 (U11/U12 small nuclear ribonucleoprotein 48 kDa protein); DMN91_000693 (Pre-mRNA-splicing factor RBM22); X777_05973 (U11/U12 small nuclear ribonucleoprotein 48 kDa protein); DMN91_012130 (Peptidyl-prolyl cis-trans isomerase-like protein); DMN91_003394 (Pre-mRNA-splicing factor); DMN91_001084 (Pre-mRNA-splicing factor SPF27); DMN91_000987 (Protein FRG1); X777_02131 (Putative ATP-dependent RNA helicase DHX35); X777_01387 (Uncharacterized protein); X777_14714 (Pre-mRNA-splicing factor SLU7); X777_01475 (BUD13-like protein); DMN91_005431 (RING finger protein); DMN91_000720 (Pre-mRNA-splicing factor ATP-dependent RNA helicase PRP16); X777_15075 (Pre-mRNA-splicing factor Slu7); X777_13556 (Pre-mRNA-splicing factor ISY1-like protein); X777_14584 (Peptidyl-prolyl cis-trans isomerase); X777_13104 (Peptidyl-prolyl cis-trans isomerase CWC27-like protein); X777_08387 (Pre-mRNA-processing factor); X777_07793 (Pleiotropic regulator); DMN91_004171 (BUD31-like protein); DMN91_003878 (ATP-dependent RNA helicase DHX8); DMN91_006130 (Puff-specific protein Bx42); X777_10042 (Pre-mRNA-splicing factor CWC25-like protein); DMN91_006082 (Peptidylprolyl isomerase domain and WD repeat-containing protein)
Prp19 complex, and mRNA Splicing: X777_00555 (Pre-mRNA-splicing factor CWC22-like protein); X777_01046 (Pre-mRNA-processing factor); X777_00554 (Pre-mRNA-splicing factor CWC22-like protein); X777_15570 (Pre-mRNA-splicing factor SYF1); DMN91_005468 (Cell division cycle 5-like protein); X777_15410 (Protein crooked neck); DMN91_000397 (Putative pre-mRNA-splicing factor ATP-dependent RNA helicase DHX16); X777_12351 (Serine/arginine repetitive matrix protein); DMN91_008875 (Coiled-coil domain-containing protein); DMN91_001553 (Beta-catenin-like protein); DMN91_006364 (Peptidyl-prolyl cis-trans isomerase); DMN91_003350 (Smad nuclear interacting protein); DMN91_000861 (RNA-binding motif protein, X-linked); DMN91_000917 (Pre-mRNA-splicing factor syf2); X777_10817 (Pre-mRNA-splicing factor CWC22-like protein); X777_11636 (CWC15-like protein A); X777_09988 (Peptidyl-prolyl cis-trans isomerase); X777_11160 (CWF19-like protein); X777_09254 (Intron-binding protein aquarius); X777_06595 (Pleiotropic regulator); X777_05972 (U11/U12 small nuclear ribonucleoprotein 48 kDa protein); DMN91_000693 (Pre-mRNA-splicing factor RBM22); X777_05973 (U11/U12 small nuclear ribonucleoprotein 48 kDa protein); DMN91_003394 (Pre-mRNA-splicing factor); DMN91_001084 (Pre-mRNA-splicing factor SPF27); DMN91_000987 (Protein FRG1); X777_02131 (Putative ATP-dependent RNA helicase DHX35); X777_01387 (Uncharacterized protein); X777_14714 (Pre-mRNA-splicing factor SLU7); X777_01475 (BUD13-like protein); DMN91_005431 (RING finger protein); DMN91_000720 (Pre-mRNA-splicing factor ATP-dependent RNA helicase PRP16); X777_15075 (Pre-mRNA-splicing factor Slu7); X777_13556 (Pre-mRNA-splicing factor ISY1-like protein); X777_13104 (Peptidyl-prolyl cis-trans isomerase CWC27-like protein); X777_08387 (Pre-mRNA-processing factor); X777_07793 (Pleiotropic regulator); DMN91_004171 (BUD31-like protein); DMN91_003878 (ATP-dependent RNA helicase DHX8); DMN91_006130 (Puff-specific protein Bx42); X777_10042 (Pre-mRNA-splicing factor CWC25-like protein)
Prp19 complex, and mRNA Splicing - Major Pathway: X777_00555 (Pre-mRNA-splicing factor CWC22-like protein); X777_01046 (Pre-mRNA-processing factor); X777_00554 (Pre-mRNA-splicing factor CWC22-like protein); X777_15570 (Pre-mRNA-splicing factor SYF1); DMN91_005468 (Cell division cycle 5-like protein); X777_15410 (Protein crooked neck); DMN91_000397 (Putative pre-mRNA-splicing factor ATP-dependent RNA helicase DHX16); X777_12351 (Serine/arginine repetitive matrix protein); DMN91_008875 (Coiled-coil domain-containing protein); DMN91_001553 (Beta-catenin-like protein); DMN91_006364 (Peptidyl-prolyl cis-trans isomerase); DMN91_003350 (Smad nuclear interacting protein); DMN91_000861 (RNA-binding motif protein, X-linked); DMN91_000917 (Pre-mRNA-splicing factor syf2); X777_11636 (CWC15-like protein A); X777_09988 (Peptidyl-prolyl cis-trans isomerase); X777_11160 (CWF19-like protein); X777_09254 (Intron-binding protein aquarius); X777_06595 (Pleiotropic regulator); DMN91_000693 (Pre-mRNA-splicing factor RBM22); DMN91_003394 (Pre-mRNA-splicing factor); DMN91_001084 (Pre-mRNA-splicing factor SPF27); X777_01387 (Uncharacterized protein); X777_14714 (Pre-mRNA-splicing factor SLU7); X777_01475 (BUD13-like protein); DMN91_005431 (RING finger protein); DMN91_000720 (Pre-mRNA-splicing factor ATP-dependent RNA helicase PRP16); X777_15075 (Pre-mRNA-splicing factor Slu7); X777_13556 (Pre-mRNA-splicing factor ISY1-like protein); X777_13104 (Peptidyl-prolyl cis-trans isomerase CWC27-like protein); X777_08387 (Pre-mRNA-processing factor); X777_07793 (Pleiotropic regulator); DMN91_004171 (BUD31-like protein); DMN91_003878 (ATP-dependent RNA helicase DHX8); DMN91_006130 (Puff-specific protein Bx42); X777_10042 (Pre-mRNA-splicing factor CWC25-like protein)
Mixed, incl. Prp19 complex, and U2-type spliceosomal complex: X777_00555 (Pre-mRNA-splicing factor CWC22-like protein); X777_01046 (Pre-mRNA-processing factor); X777_15570 (Pre-mRNA-splicing factor SYF1); DMN91_005468 (Cell division cycle 5-like protein); X777_15410 (Protein crooked neck); DMN91_000397 (Putative pre-mRNA-splicing factor ATP-dependent RNA helicase DHX16); X777_12351 (Serine/arginine repetitive matrix protein); DMN91_008875 (Coiled-coil domain-containing protein); DMN91_001553 (Beta-catenin-like protein); DMN91_006364 (Peptidyl-prolyl cis-trans isomerase); DMN91_003350 (Smad nuclear interacting protein); DMN91_000861 (RNA-binding motif protein, X-linked); DMN91_000917 (Pre-mRNA-splicing factor syf2); X777_11636 (CWC15-like protein A); X777_09988 (Peptidyl-prolyl cis-trans isomerase); X777_11160 (CWF19-like protein); X777_09254 (Intron-binding protein aquarius); X777_06595 (Pleiotropic regulator); DMN91_000693 (Pre-mRNA-splicing factor RBM22); DMN91_001084 (Pre-mRNA-splicing factor SPF27); X777_01387 (Uncharacterized protein); X777_01475 (BUD13-like protein); DMN91_005431 (RING finger protein); DMN91_000720 (Pre-mRNA-splicing factor ATP-dependent RNA helicase PRP16); X777_13556 (Pre-mRNA-splicing factor ISY1-like protein); X777_13104 (Peptidyl-prolyl cis-trans isomerase CWC27-like protein); X777_08387 (Pre-mRNA-processing factor); X777_07793 (Pleiotropic regulator); DMN91_004171 (BUD31-like protein); DMN91_006130 (Puff-specific protein Bx42); X777_10042 (Pre-mRNA-splicing factor CWC25-like protein)
Prp19 complex, and Saf4/Yju2 protein: X777_01046 (Pre-mRNA-processing factor); X777_15570 (Pre-mRNA-splicing factor SYF1); DMN91_005468 (Cell division cycle 5-like protein); X777_15410 (Protein crooked neck); X777_12351 (Serine/arginine repetitive matrix protein); DMN91_008875 (Coiled-coil domain-containing protein); DMN91_001553 (Beta-catenin-like protein); DMN91_000917 (Pre-mRNA-splicing factor syf2); X777_11636 (CWC15-like protein A); X777_09988 (Peptidyl-prolyl cis-trans isomerase); X777_09254 (Intron-binding protein aquarius); X777_06595 (Pleiotropic regulator); DMN91_000693 (Pre-mRNA-splicing factor RBM22); DMN91_001084 (Pre-mRNA-splicing factor SPF27); DMN91_000720 (Pre-mRNA-splicing factor ATP-dependent RNA helicase PRP16); X777_13556 (Pre-mRNA-splicing factor ISY1-like protein); X777_08387 (Pre-mRNA-processing factor); X777_07793 (Pleiotropic regulator); DMN91_004171 (BUD31-like protein); DMN91_006130 (Puff-specific protein Bx42); X777_10042 (Pre-mRNA-splicing factor CWC25-like protein)
Prp19 complex, and Saf4/Yju2 protein: X777_01046 (Pre-mRNA-processing factor); X777_15570 (Pre-mRNA-splicing factor SYF1); X777_15410 (Protein crooked neck); X777_12351 (Serine/arginine repetitive matrix protein); DMN91_008875 (Coiled-coil domain-containing protein); DMN91_000917 (Pre-mRNA-splicing factor syf2); X777_09988 (Peptidyl-prolyl cis-trans isomerase); X777_09254 (Intron-binding protein aquarius); DMN91_000693 (Pre-mRNA-splicing factor RBM22); DMN91_000720 (Pre-mRNA-splicing factor ATP-dependent RNA helicase PRP16); X777_13556 (Pre-mRNA-splicing factor ISY1-like protein); X777_08387 (Pre-mRNA-processing factor); DMN91_004171 (BUD31-like protein); DMN91_006130 (Puff-specific protein Bx42); X777_10042 (Pre-mRNA-splicing factor CWC25-like protein)
Prp19 complex: X777_01046 (Pre-mRNA-processing factor); X777_15570 (Pre-mRNA-splicing factor SYF1); X777_15410 (Protein crooked neck); DMN91_000917 (Pre-mRNA-splicing factor syf2); X777_09988 (Peptidyl-prolyl cis-trans isomerase); X777_09254 (Intron-binding protein aquarius); DMN91_000693 (Pre-mRNA-splicing factor RBM22); X777_13556 (Pre-mRNA-splicing factor ISY1-like protein); DMN91_004171 (BUD31-like protein); DMN91_006130 (Puff-specific protein Bx42)
U2-type catalytic step 2 spliceosome, and Post-spliceosomal complex: X777_15570 (Pre-mRNA-splicing factor SYF1); X777_15410 (Protein crooked neck); DMN91_000917 (Pre-mRNA-splicing factor syf2); X777_13556 (Pre-mRNA-splicing factor ISY1-like protein); DMN91_004171 (BUD31-like protein)
Mixed, incl. Saf4/Yju2 protein, and mRNA splicing factor Cwf21 domain: X777_12351 (Serine/arginine repetitive matrix protein); DMN91_008875 (Coiled-coil domain-containing protein); DMN91_000720 (Pre-mRNA-splicing factor ATP-dependent RNA helicase PRP16); X777_08387 (Pre-mRNA-processing factor); X777_10042 (Pre-mRNA-splicing factor CWC25-like protein)
Prp19 complex, and mRNA cis splicing, via spliceosome: DMN91_005468 (Cell division cycle 5-like protein); DMN91_001553 (Beta-catenin-like protein); X777_11636 (CWC15-like protein A); DMN91_001084 (Pre-mRNA-splicing factor SPF27); X777_07793 (Pleiotropic regulator)
Mixed, incl. Cyclophilin-type peptidyl-prolyl cis-trans isomerase, cyclophilin A-like, and miRNA processing: DMN91_000397 (Putative pre-mRNA-splicing factor ATP-dependent RNA helicase DHX16); DMN91_003350 (Smad nuclear interacting protein); DMN91_000861 (RNA-binding motif protein, X-linked); X777_01475 (BUD13-like protein); DMN91_005431 (RING finger protein); X777_13104 (Peptidyl-prolyl cis-trans isomerase CWC27-like protein)
Pre-mRNA-splicing factor SLU7, and PRP4-like superfamily: X777_00554 (Pre-mRNA-splicing factor CWC22-like protein); DMN91_003394 (Pre-mRNA-splicing factor); X777_14714 (Pre-mRNA-splicing factor SLU7); X777_15075 (Pre-mRNA-splicing factor Slu7); DMN91_003878 (ATP-dependent RNA helicase DHX8)
Mixed, incl. Cyclophilin-type peptidyl-prolyl cis-trans isomerase, cyclophilin A-like, and Regulation of DNA double-strand break processing: X777_14184 (Coiled-coil domain-containing protein); DMN91_006312 (Gastrulation defective protein 1-like protein); DMN91_007521 (Peptidyl-prolyl cis-trans isomerase); DMN91_002376 (NK-tumor recognition protein); DMN91_012130 (Peptidyl-prolyl cis-trans isomerase-like protein); X777_14584 (Peptidyl-prolyl cis-trans isomerase); DMN91_006082 (Peptidylprolyl isomerase domain and WD repeat-containing protein)
Mixed, incl. Prespliceosome, and Nuclear cap binding complex: X777_12173 (U11/U12 small nuclear ribonucleoprotein 35 kDa protein); X777_08892 (Serrate RNA effector molecule-like protein); DMN91_009530 (tRNA selenocysteine 1-associated protein); DMN91_011561 (Phosphorylated adapter RNA export protein); DMN91_009003 (WW domain-containing adapter protein with coiled-coil); DMN91_011318 (Nuclear cap-binding protein subunit 2); DMN91_002642 (Uncharacterized protein); DMN91_003379 (RNA-binding protein); X777_01546 (Serine/threonine-protein phosphatase 1 regulatory subunit); DMN91_010609 (Pre-mRNA-processing factor); DMN91_011112 (Nuclear cap-binding protein subunit); X777_08411 (Pre-mRNA-processing factor 40-like protein A); X777_03435 (Putative RNA-binding protein Luc7-like protein)
